XMP biosynthesis via de novo pathway in Roseibium marinum

Class: Purine metabolism. Proteins placed by automatic annotation (unreviewed entries).

Sub-pathway: XMP from IMP
Step 1 of 1: IMP dehydrogenase (EC 1.1.1.205). Genes: guaB (CLV41_109226, A0A2S3UPN2)
  IMP + NAD(+) + H2O = XMP + NADH + H(+) [RHEA:11708]
